A KEGG organism pathway
Organism: Aquidulcibacter paucihalophilus (Prokaryotes > Bacteria > Alphaproteobacteria > Aquidulcibacter)
Derived from the reference map by orthology, which does not show that the pathway is active here.

Reactions
  alpha-D-Glucose <=> alpha-D-Glucose 6-phosphate. ATP + alpha-D-Glucose <=> ADP + alpha-D-Glucose 6-phosphate (R01786, EC 2.7.1.2). Catalysed by glucokinase: glk (KB221_03230).
  Sucrose => D-Glucose + D-Fructose. Sucrose + H2O <=> D-Fructose + D-Glucose (R00801, EC 3.2.1.20). Catalysed by alpha-glucosidase: KB221_03415, KB221_11525, KB221_11535.
  D-Glucose 1-phosphate <=> UDP-glucose. UTP + D-Glucose 1-phosphate <=> Diphosphate + UDP-glucose (R00289, EC 2.7.7.9). Catalysed by UTP--glucose-1-phosphate uridylyltransferase: galU (KB221_02685).
  D-Glucose 1-phosphate <=> alpha-D-Glucose 6-phosphate (R00959, EC 5.4.2.2). Catalysed by phosphomannomutase / phosphoglucomutase: KB221_02710.

Name of this pathway: Galactose metabolism - Aquidulcibacter paucihalophilus
KEGG pathway apah00052
Class: Metabolism > Carbohydrate metabolism
